Pathway: Pentose and glucuronate interconversions - Lacipirellula parvula
KEGG pathway lpav00040
Organism: Lacipirellula parvula (Prokaryotes > Bacteria > Planctomycetota > Lacipirellula)
The steps and any description are KEGG's general ones. This genome's genes are matched to them by orthology.
Class: Metabolism > Carbohydrate metabolism

[Reactions]
UDP-glucose <=> UDP-glucuronate. UDP-glucose + H2O + 2 NAD+ <=> UDP-glucuronate + 2 NADH + 2 H+ (R00286, EC 1.1.1.22). Catalysed by UDPglucose 6-dehydrogenase: PLANPX_0118.
Xylitol <=> D-Xylulose. Xylitol + NAD+ <=> D-Xylulose + NADH + H+ (R01896, EC 1.1.1.14). Catalysed by L-iditol 2-dehydrogenase: PLANPX_2557, PLANPX_5449.
D-Xylulose <=> D-Xylulose 5-phosphate. ATP + D-Xylulose <=> ADP + D-Xylulose 5-phosphate (R01639, EC 2.7.1.17). Catalysed by xylulokinase: PLANPX_0868, PLANPX_2039.
D-Galacturonate => L-Galactonate. L-Galactonate + NADP+ <=> D-Galacturonate + NADPH + H+ (R07676, EC 1.1.1.-). Catalysed by D-galacturonate reductase: PLANPX_2917.
D-Galacturonate => L-Galactonate. L-Galactonate + NAD+ <=> D-Galacturonate + NADH + H+ (R10565, EC 1.1.1.-). Catalysed by D-galacturonate reductase: PLANPX_2917.
2-Dehydro-3-deoxy-D-xylonate <=> Pyruvate. 2-Dehydro-3-deoxy-D-xylonate <=> Pyruvate + Glycolaldehyde (R01782, EC 4.1.2.28). Catalysed by 2-dehydro-3-deoxy-D-pentonate aldolase: PLANPX_0768.
2,5-Dioxopentanoate => 2-Oxoglutarate. 2,5-Dioxopentanoate + NADP+ + H2O <=> 2-Oxoglutarate + NADPH + H+ (R00264, EC 1.2.1.26). Catalysed by 2,5-dioxopentanoate dehydrogenase: PLANPX_3352.
D-Xylose <=> D-Xylulose (R01432, EC 5.3.1.5). Catalysed by xylose isomerase: PLANPX_3526, PLANPX_5503.
D-Tagaturonate <=> D-Fructuronate (R11624, EC 5.1.2.7). Catalysed by tagaturonate epimerase: PLANPX_4447.
D-Ribulose 5-phosphate <=> D-Xylulose 5-phosphate (R01529, EC 5.1.3.1). Catalysed by ribulose-phosphate 3-epimerase: PLANPX_0302, PLANPX_2510.
D-Ribulose <=> D-Ribulose 5-phosphate. ATP + D-Ribulose <=> ADP + D-Ribulose 5-phosphate (R01526, EC 2.7.1.16). Catalysed by L-ribulokinase: PLANPX_0922.
D-Ribulose 1-phosphate <=> Glycerone phosphate + Glycolaldehyde (R12696, EC 4.1.2.17). Catalysed by L-fuculose-phosphate aldolase: PLANPX_2513.
L-Arabinose <=> L-Ribulose (R01761, EC 5.3.1.4). Catalysed by L-arabinose isomerase: PLANPX_0920.
L-Ribulose <=> L-Ribulose 5-phosphate. ATP + L-Ribulose <=> ADP + L-Ribulose 5-phosphate (R02439, EC 2.7.1.16). Catalysed by L-ribulokinase: PLANPX_0922.
L-Ribulose 5-phosphate <=> D-Xylulose 5-phosphate (R05850, EC 5.1.3.4). Catalysed by L-ribulose-5-phosphate 4-epimerase: PLANPX_0921.
